Gluconeogenesis in Candidatus Methylospira mobilis Shm1

Genome GCF_009498235.1 (Gammaproteobacteria); 2 of 6 orthologous groups present.

- PpsA, Phosphoenolpyruvate synthase/pyruvate phosphate dikinase (COG0574; EC 2.7.9.1;EC 2.7.9.2): F6R98_RS04170 (WP_153247907.1, 800 aa), F6R98_RS17850 (WP_153250225.1, 905 aa)
  pyruvate + phosphate + ATP = phosphoenolpyruvate + AMP + diphosphate + H(+); pyruvate + ATP + H2O = phosphoenolpyruvate + AMP + phosphate + 2 H(+)
- SuhB, Archaeal fructose-1,6-bisphosphatase (COG0483; EC 3.1.3.11): F6R98_RS20860 (WP_153250727.1, 269 aa)
  beta-D-fructose 1,6-bisphosphate + H2O = beta-D-fructose 6-phosphate + phosphate
Not found in this genome: PckA (COG1866), PckG (COG1274), Fbp (COG0158), FbpC (COG3855)
